Ubiquinone biosynthesis in Maricaulis maris MCS10

Genome GCF_000014745.1 (Alphaproteobacteria); 7 of 9 orthologous groups present.

- UbiA, 4-hydroxybenzoate polyprenyltransferase (COG0382; EC 2.5.1.39): MMAR10_RS11630 (WP_011644179.1, 308 aa)
  an all-trans-polyprenyl diphosphate + 4-hydroxybenzoate = a 4-hydroxy-3-(all-trans-polyprenyl)benzoate + diphosphate
- UbiD, 3-polyprenyl-4-hydroxybenzoate decarboxylase catalytic subunit (COG0043; EC 4.1.1.98): MMAR10_RS11675 (WP_011644188.1, 502 aa)
  a 4-hydroxy-3-(all-trans-polyprenyl)benzoate + H(+) = a 2-(all-trans-polyprenyl)phenol + CO2
- UbiX, 3-polyprenyl-4-hydroxybenzoate decarboxylase partner subunit (COG0163; EC 2.5.1.129): MMAR10_RS13275 (WP_190273974.1, 194 aa)
  dimethylallyl phosphate + FMNH2 = prenylated FMNH2 + phosphate
- UbiH, 2-polyprenyl-6-methoxyphenol hydroxylase (COG0654; EC 1.14.13.240): MMAR10_RS13900 (WP_011644625.1, 761 aa), MMAR10_RS14040 (WP_011644653.1, 509 aa), MMAR10_RS14045 (WP_011644654.1, 510 aa), MMAR10_RS14095 (WP_011644664.1, 504 aa), MMAR10_RS15160 (WP_011644868.1, 424 aa)
  a 2-(all-trans-polyprenyl)phenol + NADPH + O2 + H(+) = a 3-(all-trans-polyprenyl)benzene-1,2-diol + NADP(+) + H2O
- AarF, Probable protein kinase of UbiI (COG0661): MMAR10_RS15805 (WP_011644995.1, 512 aa)
- UbiG, 2-polyprenyl-6-hydroxyphenol methylase (COG2227; EC 2.1.1.222): MMAR10_RS00905 (WP_011642114.1, 469 aa), MMAR10_RS04870 (WP_011642879.1, 218 aa), MMAR10_RS11250 (WP_011644104.1, 260 aa), MMAR10_RS11720 (WP_011644197.1, 254 aa)
  a 3-(all-trans-polyprenyl)benzene-1,2-diol + S-adenosyl-L-methionine = a 2-methoxy-6-(all-trans-polyprenyl)phenol + S-adenosyl-L-homocysteine + H(+)
- COQ7, Demethoxyubiquinone hydroxylase (COG2941; EC 1.14.99.60): MMAR10_RS12165 (WP_011644285.1, 193 aa)
  a 5-methoxy-2-methyl-3-(all-trans-polyprenyl)benzene-1,4-diol + AH2 + O2 = a 3-demethylubiquinol + A + H2O
Not found in this genome: UbiC (COG3161), COQ4 (COG5031)
